DTTP biosynthesis in Pigmentiphaga kullae

Class: Pyrimidine metabolism. Proteins placed by automatic annotation (unreviewed entries).

Member: thymidylate synthase (EC 2.1.1.45). Genes: thyA (EV675_2205, A0A4Q7NLX6)
  dUMP + (6R)-5,10-methylene-5,6,7,8-tetrahydrofolate = 7,8-dihydrofolate + dTMP [RHEA:12104]
